# Glycerophospholipid metabolism - Anolis sagrei ordinatus (Brown anole)
KEGG pathway asao00564
Organism: Anolis sagrei ordinatus (Brown anole) (Eukaryotes > Animals > Reptiles > Squamata)
Projected from a reference pathway through KEGG orthologs, so not all of it need apply to this organism.
Class: Metabolism > Lipid metabolism

Phosphatidylcholine (PC) biosynthesis, choline => PC (module M00090, complete in this genome)
1) Choline => Choline phosphate. ATP + Choline <=> ADP + Choline phosphate (R01021, EC 2.7.1.32). Catalysed by choline/ethanolamine kinase: CHKA (132771537).
2) Choline phosphate => CDP-choline. CTP + Choline phosphate <=> Diphosphate + CDP-choline (R01890, EC 2.7.7.15). Catalysed by choline-phosphate cytidylyltransferase: PCYT1A (132770377), PCYT1B (132771742).
3) CDP-choline => Phosphatidylcholine. CDP-choline + 1,2-Diacyl-sn-glycerol <=> CMP + Phosphatidylcholine (R01321, EC 2.7.8.2). Catalysed by diacylglycerol cholinephosphotransferase: CHPT1 (132775844), 132779658; choline/ethanolamine phosphotransferase: CEPT1 (132773303).

Phosphatidylcholine (PC) biosynthesis, PE => PC (module M00091, complete in this genome)
1) Phosphatidylethanolamine => Phosphatidyl-N-methylethanolamine. S-Adenosyl-L-methionine + Phosphatidylethanolamine <=> S-Adenosyl-L-homocysteine + Phosphatidyl-N-methylethanolamine (R02056, EC 2.1.1.17). Catalysed by phosphatidylethanolamine/phosphatidyl-N-methylethanolamine N-methyltransferase: PEMT (132782122).
2) Phosphatidyl-N-methylethanolamine => Phosphatidyl-N-dimethylethanolamine. S-Adenosyl-L-methionine + Phosphatidyl-N-methylethanolamine <=> S-Adenosyl-L-homocysteine + Phosphatidyl-N-dimethylethanolamine (R03424, EC 2.1.1.71). Catalysed by phosphatidylethanolamine/phosphatidyl-N-methylethanolamine N-methyltransferase: PEMT.
3) Phosphatidyl-N-dimethylethanolamine => Phosphatidylcholine. S-Adenosyl-L-methionine + Phosphatidyl-N-dimethylethanolamine <=> S-Adenosyl-L-homocysteine + Phosphatidylcholine (R01320, EC 2.1.1.71). Catalysed by phosphatidylethanolamine/phosphatidyl-N-methylethanolamine N-methyltransferase: PEMT.

Phosphatidylethanolamine (PE) biosynthesis, ethanolamine => PE (module M00092, complete in this genome)
1) Ethanolamine => Ethanolamine phosphate. ATP + Ethanolamine <=> ADP + Ethanolamine phosphate (R01468, EC 2.7.1.82). Catalysed by ethanolamine kinase: ETNK2 (132773647), ETNK1 (132775718); choline/ethanolamine kinase: CHKA.
2) Ethanolamine phosphate => CDP-ethanolamine. CTP + Ethanolamine phosphate <=> Diphosphate + CDP-ethanolamine (R02038, EC 2.7.7.14). Catalysed by ethanolamine-phosphate cytidylyltransferase: PCYT2 (132768705).
3) CDP-ethanolamine => Phosphatidylethanolamine. CDP-ethanolamine + 1,2-Diacyl-sn-glycerol <=> CMP + Phosphatidylethanolamine (R02057, EC 2.7.8.1). Catalysed by ethanolaminephosphotransferase: SELENOI (132761717), 132774803; choline/ethanolamine phosphotransferase: CEPT1.

Phosphatidylethanolamine (PE) biosynthesis, PA => PS => PE (module M00093, partly present)
1) Phosphatidate => CDP-diacylglycerol. CTP + Phosphatidate <=> Diphosphate + CDP-diacylglycerol (R01799, EC 2.7.7.41). Catalysed by phosphatidate cytidylyltransferase: CDS1 (132777027), CDS2 (132782363).
2) CDP-diacylglycerol => Phosphatidylserine. Reaction R01800. No gene is listed for this step.
3) Phosphatidylserine => Phosphatidylethanolamine. Phosphatidylserine <=> Phosphatidylethanolamine + CO2 (R02055, EC 4.1.1.65). Catalysed by phosphatidylserine decarboxylase: PISD (132781190).

Further reactions
* Choline => Acetylcholine. Acetyl-CoA + Choline <=> CoA + Acetylcholine (R01023, EC 2.3.1.6). Catalysed by choline O-acetyltransferase: CHAT (132771243).
* Acetylcholine => Choline. Acetylcholine + H2O <=> Choline + Acetate (R01026, EC 3.1.1.7). Catalysed by acetylcholinesterase: ACHE (132777456).
* Choline phosphate => Choline. Choline phosphate + H2O <=> Choline + Orthophosphate (R06871, EC 3.1.3.75). Catalysed by phosphoethanolamine/phosphocholine phosphatase: PHOSPHO1 (132778161).
* Phosphatidylcholine => Phosphatidate. Phosphatidylcholine + H2O <=> Phosphatidate + Choline (R01310, EC 3.1.4.4). Catalysed by phospholipase D1/2: 132769806, 132769807, PLD2 (132777471); phospholipase D3/4: PLD4 (132761657), PLD3 (132780131).
* Phosphatidate => 1,2-Diacyl-sn-glycerol. Phosphatidate + H2O <=> 1,2-Diacyl-sn-glycerol + Orthophosphate (R02239, EC 3.1.3.4). Catalysed by phospholipid phosphatase: PLPP1 (132766993), 132768073, PLPP3 (132773973), PLPP2 (132781071); phosphatidate phosphatase LPIN: LPIN3 (132773203), LPIN2 (132774741), LPIN1 (132782625); diacylglycerol diphosphate phosphatase / phosphatidate phosphatase: PLPP4 (132771011), 132782515, 132782640.
* 1,2-Diacyl-sn-glycerol => Phosphatidate. ATP + 1,2-Diacyl-sn-glycerol <=> ADP + Phosphatidate (R02240, EC 2.7.1.107). Catalysed by diacylglycerol kinase (ATP): DGKK (132763210), DGKQ (132768107), DGKZ (132768190), DGKA (132768211), DGKE (132768259), DGKG (132770770), DGKD (132770801), DGKH (132771341), DGKI (132775817), DGKB (132778806).
* Phosphatidylcholine => 1-Acyl-sn-glycero-3-phosphocholine. Phosphatidylcholine + H2O <=> 1-Acyl-sn-glycero-3-phosphocholine + Fatty acid (R01315, EC 3.1.1.4). Catalysed by secretory phospholipase A2: PROCA1 (132763810), 132764672, 132764938, 132764965, PLA2G12B (132771146), 132772064, 132773445, 132776924, 132776926, PLA2G3 (132781245), PLA2G1B (132781260), PLA2G10 (132781557), 132783315; phospholipase B1, membrane-associated: PLB1 (132761338); cytosolic phospholipase A2: PLA2G4B (132766450), 132766461, 132766485, 132766515, 132766526, 132770722, 132771363, PLA2G4A (132774420), 132778046, 132778047, 132778048, 132779609; HRAS-like suppressor 3: 132764394, 132764395, 132764519, 132778624.
* 1-Acyl-sn-glycero-3-phosphocholine => Phosphatidylcholine. Acyl-CoA + 1-Acyl-sn-glycero-3-phosphocholine <=> CoA + Phosphatidylcholine (R01318, EC 2.3.1.23). Catalysed by lysophosphatidylcholine acyltransferase / lyso-PAF acetyltransferase: LPCAT1 (132774472), LPCAT2 (132783121); lysophospholipid acyltransferase: LPCAT4 (132777708); lysophospholipid acyltransferase 5: LPCAT3 (132767525).
* Phosphatidylcholine => 2-Acyl-sn-glycero-3-phosphocholine. Phosphatidylcholine + H2O <=> 2-Acyl-sn-glycero-3-phosphocholine + Fatty acid (R01316, EC 3.1.1.32). Catalysed by HRAS-like suppressor 3: 132764394, 132764395, 132764519, 132778624.
* Phosphatidylcholine => 1-Acyl-sn-glycero-3-phosphocholine. Phosphatidylcholine + Sterol <=> 1-Acyl-sn-glycero-3-phosphocholine + Steryl ester (R02114, EC 2.3.1.43). Catalysed by lecithin-cholesterol acyltransferase: LCAT (132782870).
* 1-Acyl-sn-glycero-3-phosphocholine => sn-Glycero-3-phosphocholine. 1-Acyl-sn-glycero-3-phosphocholine + H2O <=> sn-Glycero-3-phosphocholine + Fatty acid (R02746, EC 3.1.1.5). Catalysed by lysophospholipase I: LYPLA1 (132774829); lysophospholipase III: PLA2G15 (132783239); phospholipase B1, membrane-associated: PLB1; lysophospholipid hydrolase: PNPLA7 (132763703), PNPLA6 (132767999).
* sn-Glycero-3-phosphocholine => sn-Glycerol 3-phosphate + Choline. sn-Glycero-3-phosphocholine + H2O <=> Choline + sn-Glycerol 3-phosphate (R01030, EC 3.1.4.2). Catalysed by glycerophosphocholine phosphodiesterase GPCPD1: GPCPD1 (132781724); glycerophosphocholine phosphodiesterase: GDPD5 (132772305).
* sn-Glycerol 3-phosphate <=> Glycerone phosphate. sn-Glycerol 3-phosphate + NAD+ <=> Glycerone phosphate + NADH + H+ (R00842, EC 1.1.1.8). Catalysed by glycerol-3-phosphate dehydrogenase (NAD+): GPD1 (132768290), 132774800, GPD1L (132778669).
* Glycerone phosphate => Acylglycerone phosphate. Acyl-CoA + Glycerone phosphate <=> CoA + Acylglycerone phosphate (R01013, EC 2.3.1.42). Catalysed by glyceronephosphate O-acyltransferase: GNPAT (132761151).
* 1-Acyl-sn-glycerol 3-phosphate => Phosphatidate. Phosphatidate + CoA <=> 1-Acyl-sn-glycerol 3-phosphate + Acyl-CoA (R02241, EC 2.3.1.51). Catalysed by lysophosphatidate acyltransferase: AGPAT2 (132763730), 132765092, AGPAT1 (132765944), 132766721, 132779444; lysocardiolipin and lysophospholipid acyltransferase: LCLAT1 (132761351); lysophospholipid acyltransferase 1/2: MBOAT1 (132774629), MBOAT2 (132782902); lysophosphatidic acid acyltransferase / lysophosphatidylinositol acyltransferase: AGPAT4 (132761111), AGPAT3 (132771805); lysophosphatidiate acyltransferase: AGPAT5 (132783357).
* sn-Glycerol 3-phosphate <=> Glycerone phosphate. sn-Glycerol 3-phosphate + FAD <=> Glycerone phosphate + FADH2 (R00848, EC 1.1.5.3). Catalysed by glycerol-3-phosphate dehydrogenase: GPD2 (132776022).
* sn-Glycerol 3-phosphate => 1-Acyl-sn-glycerol 3-phosphate. sn-Glycerol 3-phosphate + Acyl-CoA <=> 1-Acyl-sn-glycerol 3-phosphate + CoA (R00851, EC 2.3.1.15). Catalysed by glycerol-3-phosphate O-acyltransferase 1/2: GPAM (132770953), GPAT2 (132782546); glycerol-3-phosphate O-acyltransferase 3/4: GPAT3 (132777028), GPAT4 (132782368).
* CDP-glycerol => sn-Glycerol 3-phosphate. CDP-glycerol + H2O <=> CMP + sn-Glycerol 3-phosphate (R00855, EC 3.6.1.16). Catalysed by manganese-dependent ADP-ribose/CDP-alcohol diphosphatase: ADPRM (132768542).
* Phosphatidylcholine => Phosphatidylserine. Phosphatidylcholine + L-Serine <=> Phosphatidylserine + Choline (R07377). Catalysed by phosphatidylserine synthase 1: PTDSS1 (132775002).
* Phosphatidylserine => 2-Acyl-sn-glycero-3-phosphoserine. Phosphatidylserine + H2O <=> 2-Acyl-sn-glycero-3-phosphoserine + Fatty acid (R04034, EC 3.1.1.111, 3.1.1.32). Catalysed by phosphatidylserine sn-1 acylhydrolase: PLA1A (132767949); HRAS-like suppressor 3: 132764394, 132764395, 132764519, 132778624.
* 2-Acyl-sn-glycero-3-phosphocholine => sn-Glycero-3-phosphocholine. 2-Acyl-sn-glycero-3-phosphocholine + H2O <=> sn-Glycero-3-phosphocholine + Fatty acid (R02747, EC 3.1.1.5). Catalysed by lysophospholipase II: LYPLA2 (132780538); phospholipase B1, membrane-associated: PLB1; lysophospholipid hydrolase: PNPLA7, PNPLA6.
* Phosphatidylethanolamine => Phosphatidate. Phosphatidylethanolamine + H2O <=> Ethanolamine + Phosphatidate (R02051, EC 3.1.4.4). Catalysed by phospholipase D1/2: 132769806, 132769807, PLD2; phospholipase D3/4: PLD4, PLD3.
* Phosphatidylethanolamine => Ethanolamine phosphate + 1,2-Diacyl-sn-glycerol. Phosphatidylethanolamine + H2O <=> 1,2-Diacyl-sn-glycerol + Ethanolamine phosphate (R02052, EC 3.1.4.62). Catalysed by sphingomyelin synthase / ceramide phosphoethanolamine synthase / phosphatidylethanolamine phospholipase C: SGMS1 (132771130), SGMS2 (132776938); ceramide phosphoethanolamine synthase / phosphatidylethanolamine phospholipase C: SAMD8 (132771295).
* Ethanolamine phosphate => Acetaldehyde. Ethanolamine phosphate + H2O <=> Acetaldehyde + Ammonia + Orthophosphate (R00748, EC 4.2.3.2). Catalysed by ethanolamine-phosphate phospho-lyase: ETNPPL (132776930).
* Ethanolamine phosphate => N-Methylethanolamine phosphate. S-Adenosyl-L-methionine + Ethanolamine phosphate <=> S-Adenosyl-L-homocysteine + N-Methylethanolamine phosphate (R02037, EC 2.1.1.103). Catalysed by phosphoethanolamine N-methyltransferase: 132764257.
* N-Methylethanolamine phosphate => Phosphodimethylethanolamine. S-Adenosyl-L-methionine + N-Methylethanolamine phosphate <=> S-Adenosyl-L-homocysteine + Phosphodimethylethanolamine (R06868, EC 2.1.1.103). Catalysed by phosphoethanolamine N-methyltransferase: 132764257.
* Phosphodimethylethanolamine => Choline phosphate. S-Adenosyl-L-methionine + Phosphodimethylethanolamine <=> S-Adenosyl-L-homocysteine + Choline phosphate (R06869, EC 2.1.1.103). Catalysed by phosphoethanolamine N-methyltransferase: 132764257.
* Ethanolamine phosphate => Ethanolamine. Ethanolamine phosphate + H2O <=> Ethanolamine + Orthophosphate (R06870, EC 3.1.3.75). Catalysed by phosphoethanolamine/phosphocholine phosphatase: PHOSPHO1.
* Phosphatidylethanolamine => 1-Acyl-sn-glycero-3-phosphoethanolamine. Phosphatidylethanolamine + H2O <=> 1-Acyl-sn-glycero-3-phosphoethanolamine + Fatty acid (R02053, EC 3.1.1.4). Catalysed by secretory phospholipase A2: PROCA1, 132764672, 132764938, 132764965, PLA2G12B, 132772064, 132773445, 132776924, 132776926, PLA2G3, PLA2G1B, PLA2G10, 132783315; phospholipase B1, membrane-associated: PLB1; cytosolic phospholipase A2: PLA2G4B, 132766461, 132766485, 132766515, 132766526, 132770722, 132771363, PLA2G4A, 132778046, 132778047, 132778048, 132779609; HRAS-like suppressor 3: 132764394, 132764395, 132764519, 132778624.
* 1-Acyl-sn-glycero-3-phosphoethanolamine => sn-Glycero-3-phosphoethanolamine. 1-Acyl-sn-glycero-3-phosphoethanolamine + H2O <=> Fatty acid + sn-Glycero-3-phosphoethanolamine (R03416, EC 3.1.1.5). Catalysed by lysophospholipase I: LYPLA1; phospholipase B1, membrane-associated: PLB1; lysophospholipid hydrolase: PNPLA7, PNPLA6.
* sn-Glycero-3-phosphoethanolamine => Ethanolamine + sn-Glycerol 3-phosphate. sn-Glycero-3-phosphoethanolamine + H2O <=> Ethanolamine + sn-Glycerol 3-phosphate (R01470, EC 3.1.4.2). Catalysed by glycerophosphocholine phosphodiesterase GPCPD1: GPCPD1; glycerophosphocholine phosphodiesterase: GDPD5.
* 1-Acyl-sn-glycero-3-phosphoethanolamine => Phosphatidylethanolamine. Phosphatidylethanolamine + CoA <=> 1-Acyl-sn-glycero-3-phosphoethanolamine + Acyl-CoA (R04480, EC 2.3.1.23). Catalysed by lysophospholipid acyltransferase: LPCAT4; lysophospholipid acyltransferase 5: LPCAT3; lysophospholipid acyltransferase 1/2: MBOAT1, MBOAT2.
* Phosphatidylethanolamine => 2-Acyl-sn-glycero-3-phosphoethanolamine. Phosphatidylethanolamine + H2O <=> 2-Acyl-sn-glycero-3-phosphoethanolamine + Fatty acid (R02054, EC 3.1.1.32). Catalysed by HRAS-like suppressor 3: 132764394, 132764395, 132764519, 132778624.
* 2-Acyl-sn-glycero-3-phosphoethanolamine => sn-Glycero-3-phosphoethanolamine. 2-Acyl-sn-glycero-3-phosphoethanolamine + H2O <=> Fatty acid + sn-Glycero-3-phosphoethanolamine (R03417, EC 3.1.1.5). Catalysed by lysophospholipase II: LYPLA2; phospholipase B1, membrane-associated: PLB1; lysophospholipid hydrolase: PNPLA7, PNPLA6.
* Phosphatidylethanolamine => Phosphatidylserine. Phosphatidylethanolamine + L-Serine <=> Phosphatidylserine + Ethanolamine (R07376, EC 2.7.8.29). Catalysed by phosphatidylserine synthase 2: PTDSS2 (132771704).
* CDP-diacylglycerol => Phosphatidylglycerophosphate. CDP-diacylglycerol + sn-Glycerol 3-phosphate <=> CMP + Phosphatidylglycerophosphate (R01801, EC 2.7.8.5). Catalysed by CDP-diacylglycerol---glycerol-3-phosphate 3-phosphatidyltransferase: PGS1 (132768459).
* CDP-diacylglycerol + Phosphatidylglycerol => Cardiolipin. Phosphatidylglycerol + CDP-diacylglycerol <=> Cardiolipin + CMP (R02030, EC 2.7.8.41). Catalysed by cardiolipin synthase (CMP-forming): CRLS1 (132781686).
* Monolysocardiolipin => Cardiolipin. Acyl-CoA + Monolysocardiolipin <=> CoA + Cardiolipin (R09037, EC 2.3.1.-). Catalysed by monolysocardiolipin acyltransferase: 132767873; lysocardiolipin and lysophospholipid acyltransferase: LCLAT1.
* CDP-diacylglycerol => 1-Phosphatidyl-D-myo-inositol. CDP-diacylglycerol + myo-Inositol <=> CMP + 1-Phosphatidyl-D-myo-inositol (R01802, EC 2.7.8.11). Catalysed by CDP-diacylglycerol--inositol 3-phosphatidyltransferase: CDIPT (132777803).
* 1-Acylglycerophosphoinositol => 1-Phosphatidyl-D-myo-inositol. Acyl-CoA + 1-Acylglycerophosphoinositol <=> CoA + 1-Phosphatidyl-D-myo-inositol (R09034, EC 2.3.1.-). Catalysed by lysocardiolipin and lysophospholipid acyltransferase: LCLAT1; lysophospholipid acyltransferase 7: MBOAT7 (132777876); lysophosphatidic acid acyltransferase / lysophosphatidylinositol acyltransferase: AGPAT4, AGPAT3.
* 1-Acyl-sn-glycero-3-phosphoserine => Phosphatidylserine. Acyl-CoA + 1-Acyl-sn-glycero-3-phosphoserine <=> CoA + Phosphatidylserine (R09035, EC 2.3.1.-). Catalysed by lysophospholipid acyltransferase: LPCAT4; lysophospholipid acyltransferase 5: LPCAT3; lysophospholipid acyltransferase 1/2: MBOAT1, MBOAT2.
* 1-Acyl-sn-glycero-3-phosphoglycerol => Phosphatidylglycerol. Acyl-CoA + 1-Acyl-sn-glycero-3-phosphoglycerol <=> CoA + Phosphatidylglycerol (R09036, EC 2.3.1.-). Catalysed by lysophosphatidylcholine acyltransferase / lyso-PAF acetyltransferase: LPCAT1, LPCAT2; lysophospholipid acyltransferase: LPCAT4; lysocardiolipin and lysophospholipid acyltransferase: LCLAT1; lysophosphatidylglycerol acyltransferase 1: LPGAT1 (132761446).

Modules complete in this genome
* Phosphatidylcholine (PC) biosynthesis, choline => PC (M00090)
* Phosphatidylcholine (PC) biosynthesis, PE => PC (M00091)
* Phosphatidylethanolamine (PE) biosynthesis, ethanolamine => PE (M00092)
